Biotin metabolism in Vitreoscilla massiliensis CSUR P2036
Subsystem of AGORA2 Vitreoscilla massiliensis CSUR P2036, a genome-scale metabolic model of Vitreoscilla massiliensis CSUR P2036, version 2.01. It holds 6 reactions and 7 genes.

1. 8-amino-7-oxononanoate synthase, EC 2.3.1.47
   L-alanine + proton + Pimeloyl-CoA ⇌ 8-Amino-7-oxononanoate + Carbon dioxide + Coenzyme A  (cytosol)
   Genes: BN3003_RS10400

2. adenosylmethionine-8-amino-7-oxononanoate transaminase, EC 2.6.1.62
   8-Amino-7-oxononanoate + S-Adenosyl-L-methionine ⇌ S-Adenosyl-4-methylthio-2-oxobutanoate + 7,8-Diaminononanoate  (cytosol)
   Genes: BN3003_RS10395

3. dethiobiotin synthase, EC 6.3.3.3
   ATP + Carbon dioxide + 7,8-Diaminononanoate → ADP + Dethiobiotin + 3 proton + hydrogenphosphate  (cytosol)
   Genes: BN3003_RS10410

4. biotin-[acetyl-CoA-carboxylase] ligase, irreversible, EC 6.2.1.11, 6.3.4.9, 6.3.4.10, 6.3.4.11, 6.3.4.15
   Biotinyl-5-AMP + Diphosphate → ATP + Biotin + proton  (cytosol)
   Genes: BN3003_RS06160

5. Holocarboxylase Synthestase (Biotin Protein Ligase)
   Apocarboxylase (Lys residue) + Biotinyl-5-AMP → AMP + Holocarboxylase (biotin covalent bound to Lys residue of apoC) + proton  (cytosol)
   Genes: BN3003_RS06160

6. biotin-carboxyl-carrier-protein:carbon-dioxide ligase (ADP-forming)
   Holocarboxylase (biotin covalent bound to Lys residue of apoC) + ATP + Bicarbonate → ADP + Carboxybiotin-carboxyl-carrier protein + proton + hydrogenphosphate  (cytosol)
   Genes: (BN3003_RS04860 or BN3003_RS13375) and BN3003_RS13370